Chorismate biosynthesis in Glaciihabitans tibetensis

Class: Metabolic intermediate biosynthesis. Proteins placed by automatic annotation (unreviewed entries).

Sub-pathway: chorismate from D-erythrose 4-phosphate and phosphoenolpyruvate
Step 1 of 7: 3-deoxy-7-phosphoheptulonate synthase (EC 2.5.1.54). Genes: B0I08_104244 (A0A2T0VEE3)
  D-erythrose 4-phosphate + phosphoenolpyruvate + H2O = 7-phospho-2-dehydro-3-deoxy-D-arabino-heptonate + phosphate [RHEA:14717]
Step 2 of 7: 3-dehydroquinate synthase (EC 4.2.3.4). Genes: aroB (B0I08_101503, A0A2T0VJK3)
  7-phospho-2-dehydro-3-deoxy-D-arabino-heptonate = 3-dehydroquinate + phosphate [RHEA:21968]
Step 3 of 7: 3-dehydroquinate dehydratase (EC 4.2.1.10). Genes: aroQ (B0I08_103380, A0A2T0VG77), aroQ (B0I08_101504, A0A2T0VJF9)
  3-dehydroquinate = 3-dehydroshikimate + H2O [RHEA:21096]
Step 5 of 7: shikimate kinase (EC 2.7.1.71). Genes: aroK (B0I08_101502, A0A2T0VJH9)
  shikimate + ATP = 3-phosphoshikimate + ADP + H(+) [RHEA:13121]
Step 6 of 7: 3-phosphoshikimate 1-carboxyvinyltransferase (EC 2.5.1.19). Genes: aroA (B0I08_102196, A0A2T0VH42)
  3-phosphoshikimate + phosphoenolpyruvate = 5-O-(1-carboxyvinyl)-3-phosphoshikimate + phosphate [RHEA:21256]
Step 7 of 7: chorismate synthase (EC 4.2.3.5). Genes: aroC (B0I08_101501, A0A2T0VJI0)
  5-O-(1-carboxyvinyl)-3-phosphoshikimate = chorismate + phosphate [RHEA:21020]
